Carbohydrate-active enzymes of one genome, by CAZy family (locus or protein name [GenBank protein]).
Glycoside Hydrolases (GH) in 52 proteins; GlycosylTransferases (GT) in 28 proteins; Carbohydrate Esterases (CE) in 3 proteins; Auxiliary Activitys (AA) in 1 proteins; Carbohydrate-Binding Modules (CBM) in 16 proteins

GH1 (3): NCTC12244_01041 (GmuD) (fragment) [SQH58609.1]; NCTC12244_02380 (BglH) [SQH59905.1]; NCTC12244_02272 (BglC) [SQH59798.1]
GH2 (2): NCTC12244_04091 (EbgA) [SQH61532.1]; NCTC12244_00202 (LacZ) [SQH57809.1]
GH3 (2): NCTC12244_01045 (Bglx_1) [SQH58613.1]; NCTC12244_02268 (Bglx_2) [SQH59794.1]
GH8 (1): NCTC12244_03537 (BcsZ) [SQH61002.1]
GH9 (1): NCTC12244_03005 [SQH60518.1]
GH13 (5): NCTC12244_00499 (TreC) [SQH58086.1]; NCTC12244_00698 (AmY) [SQH58278.1]; NCTC12244_03823 (NplT) [SQH61274.1]; NCTC12244_01156 (MalS) [SQH58723.1]; NCTC12244_02352 [SQH59877.1]
GH16 (1): NCTC12244_01039 [SQH58607.1]
GH18+CBM5+CBM5 (1): NCTC12244_00940 (ChiA) [SQH58514.1]
GH20 (2): NCTC12244_02873 (ChB) [SQH60387.1]; NCTC12244_03007 [SQH60520.1]
GH23 (8): NCTC12244_00549 (EmtA) [SQH58130.1]; NCTC12244_00921 (Mltd_2) [SQH58496.1]; NCTC12244_03936 (Mltf_3) [SQH61385.1]; NCTC12244_02844 (Slt_2) [SQH60360.1]; NCTC12244_00439 (Mltd_1) [SQH58030.1]; NCTC12244_01796 (Mltf_1) [SQH59344.1]; NCTC12244_01902 (Mltf_2) [SQH59444.1]; NCTC12244_01243 (Slt_1) [SQH58808.1]
GH23+CBM50+CBM50+CBM50 (1): NCTC12244_02838 (Mltd_3) [SQH60354.1]
GH24 (1): NCTC12244_00895 [SQH58470.1]
GH32 (1): NCTC12244_01377 (ScrB) [SQH58934.1]
GH36 (1): NCTC12244_02488 (RafA) [SQH60012.1]
GH42 (1): NCTC12244_02449 (BglY) [SQH59973.1]
GH53 (3): NCTC12244_02457 (Ganb_3) [SQH59981.1]; NCTC12244_02447 (Ganb_1) [SQH59971.1]; NCTC12244_02450 (Ganb_2) [SQH59974.1]
GH63 (1): NCTC12244_03023 (YgjK) [SQH60536.1]
GH73 (2): NCTC12244_01510 (Flgj_2) [SQH59064.1]; NCTC12244_02553 (LytD) [SQH60077.1]
GH77 (1): NCTC12244_03485 (MalQ) [SQH60964.1]
GH84 (1): NCTC12244_02923 (NagJ) [SQH60437.1]
GH102 (1): NCTC12244_02012 (MltA) [SQH59546.1]
GH103 (3): NCTC12244_03160 (Mltb_2) [SQH60664.1]; NCTC12244_02861 (Mltβ-1) [SQH60375.1]; NCTC12244_02230 (Mltb_1) [SQH59761.1]
GHnc (2): NCTC12244_03600 [SQH61058.1]; NCTC12244_02132 (YceG) [SQH59664.1]
GT1 (1): NCTC12244_00781 [SQH58356.1]
GT2 (7): NCTC12244_01468 (HyaD) [SQH59023.1]; NCTC12244_03539 (BcsA) [SQH61004.1]; NCTC12244_01159 (YfdH) [SQH58726.1]; NCTC12244_04126 (WbbL) [SQH61560.1]; NCTC12244_01469 [SQH59024.1]; NCTC12244_00922 (ArnC) [SQH58497.1]; NCTC12244_00093 (SunS) [SQH57702.1]
GT4+CE4 (1): NCTC12244_04128 [SQH61562.1]
GT5 (1): NCTC12244_00536 (GlgA) [SQH58117.1]
GT9 (3): NCTC12244_00094 (RfaF) [SQH57703.1]; NCTC12244_04125 (Rfaq_2) (fragment) [SQH61559.1]; NCTC12244_00092 [SQH57701.1]
GT19 (1): NCTC12244_01136 (LpxB) [SQH58703.1]
GT28 (1): NCTC12244_00450 (MurG) [SQH58041.1]
GT30 (1): NCTC12244_00095 (WaaA) [SQH57704.1]
GT35 (1): NCTC12244_01924 (MalP) [SQH59465.1]
GT51 (4): NCTC12244_02236 (MtgA) [SQH59767.1]; NCTC12244_03094 (MrcA) [SQH60598.1]; NCTC12244_00747 (Mrcb_2) [SQH58327.1]; NCTC12244_02712 (PbpC) [SQH60229.1]
GT104 (1): NCTC12244_03127 [SQH60631.1]
GT119 (2): NCTC12244_00449 (FtsW) [SQH58040.1]; NCTC12244_03159 (MrdB) [SQH60663.1]
GT121 (1): NCTC12244_04127 [SQH61561.1]
GTnc (3): NCTC12244_01466 [SQH59021.1]; NCTC12244_01157 [SQH58724.1]; NCTC12244_02696 (fragment) [SQH60213.1]
CE9 (1): NCTC12244_02876 (NagA) [SQH60390.1]
CE11 (1): NCTC12244_00455 (LpxC) [SQH58046.1]
AA10+CBM73 (1): NCTC12244_03554 (GbpA) [SQH61018.1]
CBM4+GH9 (1): NCTC12244_01044 (CelK) [SQH58612.1]
CBM5+GH19 (1): NCTC12244_01994 (Chi2) [SQH59528.1]
CBM34+GH13 (1): NCTC12244_00149 (TvaI) [SQH57758.1]
CBM41+CBM48+GH13 (1): NCTC12244_03532 (PulA) [SQH60997.1]
CBM48+GH13 (2): NCTC12244_03483 (Glgx-2) [SQH60962.1]; NCTC12244_03484 (GlgB) [SQH60963.1]
CBM50 (2): NCTC12244_00815 (AmiB) [SQH58390.1]; NCTC12244_04040 [SQH61481.1]
CBM50+CBM50 (1): NCTC12244_00678 (Nlpd_2) [SQH58259.1]
CBM73+GH18+CBM5 (1): NCTC12244_03306 [SQH60806.1]
CBMnc (1): NCTC12244_00027 [SQH57642.1]

Together, these records describe Aeromonas caviae NCTC12244.